Regulon: gene17562-v1.0-hybrid targets
Species: Fragaria vesca
Database: PlantRegMap
Method: promoter motif matches that lie in conserved elements or pass the FunTFBS conservation filter

Targets with a functional binding site (FunTFBS) (13):
gene10328-v1.0-hybrid, gene22073-v1.0-hybrid, gene07836-v1.0-hybrid, gene16278-v1.0-hybrid, gene27847-v1.0-hybrid, gene32339-v1.0-hybrid, gene11626-v1.0-hybrid, gene30091-v1.0-hybrid, gene30092-v1.0-hybrid, gene23004-v1.0-hybrid, gene23191-v1.0-hybrid, gene17405-v1.0-hybrid, gene27737-v1.0-hybrid

Targets with a motif in a conserved element (73):
gene00801-v1.0-hybrid, gene01457-v1.0-hybrid, gene03409-v1.0-hybrid, gene03717-v1.0-hybrid, gene03741-v1.0-hybrid, gene03829-v1.0-hybrid, gene04287-v1.0-hybrid, gene06071-v1.0-hybrid, gene06398-v1.0-hybrid, gene06522-v1.0-hybrid, gene06664-v1.0-hybrid, gene07045-v1.0-hybrid, gene07472-v1.0-hybrid, gene08192-v1.0-hybrid, gene08772-v1.0-hybrid, gene09062-v1.0-hybrid, gene09420-v1.0-hybrid, gene09645-v1.0-hybrid, gene10475-v1.0-hybrid, gene11033-v1.0-hybrid, gene11395-v1.0-hybrid, gene11914-v1.0-hybrid, gene12987-v1.0-hybrid, gene13837-v1.0-hybrid, gene14299-v1.0-hybrid,
gene14452-v1.0-hybrid, gene14681-v1.0-hybrid, gene15145-v1.0-hybrid, gene15735-v1.0-hybrid, gene16057-v1.0-hybrid, gene16058-v1.0-hybrid, gene16085-v1.0-hybrid, gene16992-v1.0-hybrid, gene17324-v1.0-hybrid, gene17401-v1.0-hybrid, gene17403-v1.0-hybrid, gene17444-v1.0-hybrid, gene17446-v1.0-hybrid, gene17546-v1.0-hybrid, gene17562-v1.0-hybrid, gene17733-v1.0-hybrid, gene19199-v1.0-hybrid, gene20828-v1.0-hybrid, gene21350-v1.0-hybrid, gene21868-v1.0-hybrid, gene22174-v1.0-hybrid, gene22185-v1.0-hybrid, gene22425-v1.0-hybrid, gene22481-v1.0-hybrid, gene22774-v1.0-hybrid,
gene23256-v1.0-hybrid, gene23354-v1.0-hybrid, gene23405-v1.0-hybrid, gene23682-v1.0-hybrid, gene24896-v1.0-hybrid, gene24897-v1.0-hybrid, gene25185-v1.0-hybrid, gene25186-v1.0-hybrid, gene25808-v1.0-hybrid, gene25959-v1.0-hybrid, gene26022-v1.0-hybrid, gene26205-v1.0-hybrid, gene28478-v1.0-hybrid, gene28752-v1.0-hybrid, gene28781-v1.0-hybrid, gene28944-v1.0-hybrid, gene29033-v1.0-hybrid, gene30654-v1.0-hybrid, gene31084-v1.0-hybrid, gene31188-v1.0-hybrid, gene31189-v1.0-hybrid, gene31993-v1.0-hybrid, gene32022-v1.0-hybrid
